A KEGG organism pathway
Organism: Hemiscyllium ocellatum (epaulette shark) (Eukaryotes > Animals > other Vertebrates > Cartilaginous fishes)
The steps and any description are KEGG's general ones. This genome's genes are matched to them by orthology.

[Reaction sequence 1 (genes listed for only part of it)]
1) D-Glucose 1-phosphate => UDP-glucose. UTP + D-Glucose 1-phosphate <=> Diphosphate + UDP-glucose (R00289, EC 2.7.7.9). Catalysed by UTP--glucose-1-phosphate uridylyltransferase: ugp2b (132819549).
2) UDP-glucose => Amylose. UDP-glucose + Amylose <=> UDP + Amylose (R00292, EC 2.4.1.11). Catalysed by glycogen synthase: 132824409, gys2 (132826933), 132831169; glycogenin: gyg2 (132816882), 132821424.
3) From the substrate of step 1: D-Glucose 1-phosphate => ADP-glucose. Reaction R00948. No gene is listed for this step.
4) ADP-glucose => Amylose. Reaction R02421. No gene is listed for this step.
5) Amylose <=> Starch (R02110, EC 2.4.1.18). Catalysed by 1,4-alpha-glucan branching enzyme: gbe1b (132821210).

[Reaction sequence 2]
1) Starch => D-Glucose 1-phosphate. Starch + Orthophosphate <=> Amylose + D-Glucose 1-phosphate (R02111, EC 2.4.1.1). Catalysed by glycogen phosphorylase: 132818191, 132819846, 132836304; glycogen debranching enzyme: agla (132819157).
2) D-Glucose 1-phosphate <=> D-Glucose 6-phosphate (R08639, EC 5.4.2.2). Catalysed by phosphoglucomutase: pgm1 (132819055).

[Further reactions]
- D-Glucose => D-Glucose 6-phosphate. ATP + D-Glucose <=> ADP + D-Glucose 6-phosphate (R00299, EC 2.7.1.1, 2.7.1.2). Catalysed by hexokinase: 132823548, 132826113, hk1 (132826180), 132836975; glucokinase: gck (132836906).
- D-Glucose 6-phosphate => D-Glucose. D-Glucose 6-phosphate + H2O <=> D-Glucose + Orthophosphate (R00303, EC 3.1.3.9). Catalysed by glucose-6-phosphatase: 132830733, 132830766, 132830768, g6pc3 (132830843).
- alpha,alpha-Trehalose => D-Glucose. alpha,alpha-Trehalose + H2O <=> 2 D-Glucose (R00010, EC 3.2.1.28). Catalysed by alpha,alpha-trehalase: treh (132829674).
- D-Glucose 6-phosphate <=> D-Fructose 6-phosphate (R00771, EC 5.3.1.9). Catalysed by glucose-6-phosphate isomerase: gpib (132823856).
- D-Glucose 1-phosphate => alpha-D-Glucose 1,6-bisphosphate. 3-Phospho-D-glyceroyl phosphate + D-Glucose 1-phosphate <=> 3-Phospho-D-glycerate + alpha-D-Glucose 1,6-bisphosphate (R01660, EC 2.7.1.106). Catalysed by glucose-1,6-bisphosphate synthase: pgm2l1 (132816910).
- Starch => D-Glucose. Starch + H2O <=> D-Glucose + Starch (R01790, EC 3.2.1.3). Catalysed by maltase-glucoamylase: si (132821339).
- Starch <=> Dextrin + Maltose (R02112, EC 3.2.1.1). Catalysed by alpha-amylase: 132818875.
- Maltose => D-Glucose. Maltose + H2O <=> 2 D-Glucose (R00028, EC 3.2.1.20). Catalysed by maltase-glucoamylase: si; lysosomal alpha-glucosidase: gaa2 (132825474), 132828020, 132828021; neutral alpha-glucosidase C: 132818041.
- Dextrin => D-Glucose. Dextrin + H2O <=> D-Glucose + Dextrin (R01791, EC 3.2.1.3). Catalysed by maltase-glucoamylase: si.
- Maltodextrin => Maltose. Maltodextrin + H2O <=> Maltose (R11262, EC 3.2.1.1). Catalysed by alpha-amylase: 132818875.
- UDP-glucose => D-Glucose 1-phosphate. UDP-glucose + H2O <=> UMP + D-Glucose 1-phosphate (R00287, EC 3.6.1.9). Catalysed by ectonucleotide pyrophosphatase/phosphodiesterase family member 1/3: 132833011, 132835573.
- Sucrose => D-Glucose + D-Fructose. Sucrose + H2O <=> D-Fructose + D-Glucose (R00801, EC 3.2.1.20). Catalysed by maltase-glucoamylase: si; lysosomal alpha-glucosidase: gaa2, 132828020, 132828021; neutral alpha-glucosidase C: 132818041.
- D-Fructose => D-Fructose 6-phosphate. ATP + D-Fructose <=> ADP + D-Fructose 6-phosphate (R00760, EC 2.7.1.1). Catalysed by hexokinase: 132823548, 132826113, hk1, 132836975.

[Other genes on the map]
- pgm2 (132819615): phosphoglucomutase-2 [K15779; EC 5.4.2.2, 5.4.2.7]

This pathway is Starch and sucrose metabolism - Hemiscyllium ocellatum (epaulette shark).
KEGG pathway hoc00500
Class: Metabolism > Carbohydrate metabolism

[Modules complete in this genome]
- Glycogen degradation, glycogen => glucose-6P (M00855)
- Glycogen biosynthesis, glucose-1P => glycogen/starch (M00854)
